One carbon pool by folate - Pangasianodon hypophthalmus (striped catfish)
KEGG pathway phyp00670
Organism: Pangasianodon hypophthalmus (striped catfish) (Eukaryotes > Animals > Fishes > Siluriformes)
Genes are placed on KEGG's reference pathway by orthology. The organism may not use every step.
Class: Metabolism > Metabolism of cofactors and vitamins

C1-unit interconversion, eukaryotes (module M00141, complete in this genome)
Step 1: Tetrahydrofolate <=> 5,10-Methylenetetrahydrofolate. 5,10-Methylenetetrahydrofolate + Glycine + H2O <=> Tetrahydrofolate + L-Serine (R00945, EC 2.1.2.1). Catalysed by glycine hydroxymethyltransferase: shmt2 (113532578), shmt1 (113536189), 113536332.
Step 2: 5,10-Methylenetetrahydrofolate <=> 5,10-Methenyltetrahydrofolate. 5,10-Methylenetetrahydrofolate + NADP+ <=> 5,10-Methenyltetrahydrofolate + NADPH (R01220, EC 1.5.1.5). Catalysed by methylenetetrahydrofolate dehydrogenase (NADP+) / methenyltetrahydrofolate cyclohydrolase / formyltetrahydrofolate synthetase: mthfd1b (113538830), mthfd1a (113547678). Alternatively: 5,10-Methylenetetrahydrofolate + NAD+ <=> 5,10-Methenyltetrahydrofolate + NADH (R01218, EC 1.5.1.15). Catalysed by methylenetetrahydrofolate dehydrogenase(NAD+) / 5,10-methenyltetrahydrofolate cyclohydrolase: mthfd2 (113542646).
Step 3: 5,10-Methenyltetrahydrofolate <=> 10-Formyltetrahydrofolate. 5,10-Methenyltetrahydrofolate + H2O <=> 10-Formyltetrahydrofolate + H+ (R01655, EC 3.5.4.9). Catalysed by methylenetetrahydrofolate dehydrogenase (NADP+) / methenyltetrahydrofolate cyclohydrolase / formyltetrahydrofolate synthetase: mthfd1b, mthfd1a; methylenetetrahydrofolate dehydrogenase(NAD+) / 5,10-methenyltetrahydrofolate cyclohydrolase: mthfd2.
Step 4: 10-Formyltetrahydrofolate <=> Tetrahydrofolate. Tetrahydrofolate + Formate + ATP <=> ADP + Orthophosphate + 10-Formyltetrahydrofolate (R00943, EC 6.3.4.3). Catalysed by methylenetetrahydrofolate dehydrogenase (NADP+) / methenyltetrahydrofolate cyclohydrolase / formyltetrahydrofolate synthetase: mthfd1b, mthfd1a; monofunctional C1-tetrahydrofolate synthase, mitochondrial: mthfd1l (113532344).

Methionine degradation (module M00035, complete in this genome)
Step 1: L-Methionine => S-Adenosyl-L-methionine. Orthophosphate + Diphosphate + S-Adenosyl-L-methionine <=> ATP + L-Methionine + H2O (R00177, EC 2.5.1.6). Catalysed by S-adenosylmethionine synthetase: mat1a (113537975), mat2b (113541805), mat2ab (113542625), mat2al (113544019), mat2aa (113544127).
Step 2: S-Adenosyl-L-methionine => S-Adenosyl-L-homocysteine. S-Adenosyl-L-methionine + DNA cytosine <=> S-Adenosyl-L-homocysteine + 5-Methylcytosine in DNA (R04858, EC 2.1.1.37). Catalysed by DNA (cytosine-5)-methyltransferase 1: dnmt1 (113536050); DNA (cytosine-5)-methyltransferase 3: dnmt3aa (113528792), dnmt3ab (113539015).
Step 3: S-Adenosyl-L-homocysteine => L-Homocysteine. S-Adenosyl-L-homocysteine + H2O <=> Adenosine + L-Homocysteine (R00192, EC 3.13.2.1). Catalysed by adenosylhomocysteinase: ahcy (113527754), ahcyl1 (113529200), ahcyl2b (113531901), ahcyl2a (113546536).
Step 4: L-Serine + L-Homocysteine => L-Cystathionine. L-Serine + L-Homocysteine <=> L-Cystathionine + H2O (R01290, EC 4.2.1.22). Catalysed by cystathionine beta-synthase: cbsa (113537764), 113546747.

Betaine biosynthesis, choline => betaine (module M00555, complete in this genome)
Step 1: Choline => Betaine aldehyde. Choline + Acceptor <=> Betaine aldehyde + Reduced acceptor (R01025, EC 1.1.99.1). Catalysed by choline dehydrogenase: chdh (113533247).
Step 2: Betaine aldehyde => Betaine. Betaine aldehyde + NAD+ + H2O <=> Betaine + NADH + 2 H+ (R02565, EC 1.2.1.8). Catalysed by aldehyde dehydrogenase family 7 member A1: aldh7a1 (113543635). Alternatively: Betaine aldehyde + NADP+ + H2O <=> Betaine + NADPH + 2 H+ (R02566, EC 1.2.1.8). Catalysed by aldehyde dehydrogenase family 7 member A1: aldh7a1.

Betaine metabolism, animals, betaine => glycine (module M00974, complete in this genome)
Step 1: Betaine => N,N-Dimethylglycine. Betaine + L-Homocysteine <=> N,N-Dimethylglycine + L-Methionine (R02821, EC 2.1.1.5). Catalysed by betaine-homocysteine S-methyltransferase: bhmt (113535813).
Step 2: N,N-Dimethylglycine => Sarcosine. N,N-Dimethylglycine + Tetrahydrofolate + Electron-transferring flavoprotein <=> Sarcosine + 5,10-Methylenetetrahydrofolate + Reduced electron-transferring flavoprotein (R01565, EC 1.5.8.4). Catalysed by dimethylglycine dehydrogenase: dmgdh (113535384).
Step 3: Sarcosine => Glycine. Sarcosine + Tetrahydrofolate + Electron-transferring flavoprotein <=> Glycine + 5,10-Methylenetetrahydrofolate + Reduced electron-transferring flavoprotein (R00611, EC 1.5.8.3). Catalysed by sarcosine dehydrogenase: sardh (113544041).

Further reactions
L-Cystathionine => L-Cysteine. L-Cystathionine + H2O <=> L-Cysteine + Ammonia + 2-Oxobutanoate (R01001, EC 4.4.1.1). Catalysed by cystathionine gamma-lyase: cth (113545943).
5-Methyltetrahydrofolate <=> Tetrahydrofolate. 5-Methyltetrahydrofolate + L-Homocysteine <=> Tetrahydrofolate + L-Methionine (R00946, EC 2.1.1.13). Catalysed by 5-methyltetrahydrofolate--homocysteine methyltransferase: mtr (113527537).
Tetrahydrofolate <=> 5,10-Methylenetetrahydrofolate. [Protein]-S8-aminomethyldihydrolipoyllysine + Tetrahydrofolate <=> Dihydrolipoylprotein + 5,10-Methylenetetrahydrofolate + Ammonia (R04125, EC 2.1.2.10). Catalysed by glycine cleavage system T protein (aminomethyltransferase): amt (113529982).
5,10-Methylenetetrahydrofolate => 5-Methyltetrahydrofolate. 5-Methyltetrahydrofolate + NADP+ <=> 5,10-Methylenetetrahydrofolate + NADPH + H+ (R01224, EC 1.5.1.53). Catalysed by methylenetetrahydrofolate reductase (NADPH): mthfr (113533585).
5,10-Methylenetetrahydrofolate <=> Dihydrofolate. dUMP + 5,10-Methylenetetrahydrofolate <=> Dihydrofolate + dTMP (R02101, EC 2.1.1.45). Catalysed by thymidylate synthase: tyms (113540376).
Dihydrofolate <=> Tetrahydrofolate. Tetrahydrofolate + NAD+ <=> Dihydrofolate + NADH + H+ (R00936, EC 1.5.1.3). Catalysed by dihydrofolate reductase: dhfr (113542335).
Dihydrofolate <=> Tetrahydrofolate. Tetrahydrofolate + NADP+ <=> Dihydrofolate + NADPH + H+ (R00939, EC 1.5.1.3). Catalysed by dihydrofolate reductase: dhfr.
5,10-Methenyltetrahydrofolate => Folinic acid. Folinic acid <=> 5,10-Methenyltetrahydrofolate + H2O (R02300, EC 2.1.2.10). Catalysed by glycine cleavage system T protein (aminomethyltransferase): amt.
Folinic acid => 5,10-Methenyltetrahydrofolate. ATP + Folinic acid + H+ <=> ADP + Orthophosphate + 5,10-Methenyltetrahydrofolate (R02301, EC 6.3.3.2). Catalysed by 5-formyltetrahydrofolate cyclo-ligase: mthfs (113536698).
5,10-Methenyltetrahydrofolate <=> 5-Formiminotetrahydrofolate. 5-Formiminotetrahydrofolate + H+ <=> 5,10-Methenyltetrahydrofolate + Ammonia (R02302, EC 4.3.1.4). Catalysed by glutamate formiminotransferase / formiminotetrahydrofolate cyclodeaminase: ftcd (113524283).
5-Formiminotetrahydrofolate <=> Tetrahydrofolate. 5-Formiminotetrahydrofolate + L-Glutamate <=> Tetrahydrofolate + N-Formimino-L-glutamate (R02287, EC 2.1.2.5). Catalysed by glutamate formiminotransferase / formiminotetrahydrofolate cyclodeaminase: ftcd.
5,10-Methenyltetrahydrofolate => Tetrahydrofolate. 5'-Phosphoribosylglycinamide + 5,10-Methenyltetrahydrofolate + H2O <=> 5'-Phosphoribosyl-N-formylglycinamide + Tetrahydrofolate (R04326, EC 2.1.2.2). Catalysed by phosphoribosylamine--glycine ligase / phosphoribosylglycinamide formyltransferase / phosphoribosylformylglycinamidine cyclo-ligase: gart (113537379).
Folinic acid => Tetrahydrofolate. Folinic acid + L-Glutamate <=> Tetrahydrofolate + N-Formyl-L-glutamate (R03189, EC 2.1.2.5). Catalysed by glutamate formiminotransferase / formiminotetrahydrofolate cyclodeaminase: ftcd.
10-Formyltetrahydrofolate => Tetrahydrofolate. 10-Formyltetrahydrofolate + NADP+ + H2O <=> Tetrahydrofolate + CO2 + NADPH + H+ (R00941, EC 1.5.1.6). Catalysed by formyltetrahydrofolate dehydrogenase: aldh1l1 (113530536), aldh1l2 (113532247).
10-Formyltetrahydrofolate <=> Tetrahydrofolate. 10-Formyltetrahydrofolate + 5'-Phosphoribosylglycinamide <=> Tetrahydrofolate + 5'-Phosphoribosyl-N-formylglycinamide (R04325, EC 2.1.2.2). Catalysed by phosphoribosylamine--glycine ligase / phosphoribosylglycinamide formyltransferase / phosphoribosylformylglycinamidine cyclo-ligase: gart.
10-Formyltetrahydrofolate <=> Tetrahydrofolate. 10-Formyltetrahydrofolate + 1-(5'-Phosphoribosyl)-5-amino-4-imidazolecarboxamide <=> Tetrahydrofolate + 1-(5'-Phosphoribosyl)-5-formamido-4-imidazolecarboxamide (R04560, EC 2.1.2.3). Catalysed by phosphoribosylaminoimidazolecarboxamide formyltransferase / IMP cyclohydrolase: atic (113535759).
Glycine + S-Adenosyl-L-methionine => Sarcosine + S-Adenosyl-L-homocysteine. S-Adenosyl-L-methionine + Glycine <=> S-Adenosyl-L-homocysteine + Sarcosine (R00367, EC 2.1.1.20). Catalysed by glycine N-methyltransferase: gnmt (113545046).
L-Homocysteine => L-Methionine. S-Methyl-L-methionine + L-Homocysteine <=> 2 L-Methionine (R11063, EC 2.1.1.10). Catalysed by homocysteine S-methyltransferase: zgc:172121 (113534111).
Folate => Tetrahydrofolate. Tetrahydrofolate + 2 NAD+ <=> Folate + 2 NADH + 2 H+ (R00937, EC 1.5.1.3). Catalysed by dihydrofolate reductase: dhfr.
Folate => Tetrahydrofolate. Tetrahydrofolate + 2 NADP+ <=> Folate + 2 NADPH + 2 H+ (R00940, EC 1.5.1.3). Catalysed by dihydrofolate reductase: dhfr.
Folate <=> Dihydrofolate. Dihydrofolate + NAD+ <=> Folate + NADH + H+ (R02235, EC 1.5.1.3). Catalysed by dihydrofolate reductase: dhfr.
Folate <=> Dihydrofolate. Dihydrofolate + NADP+ <=> Folate + NADPH + H+ (R02236, EC 1.5.1.3). Catalysed by dihydrofolate reductase: dhfr.

Other genes on the map
gldc (113537179): glycine dehydrogenase (decarboxylating), mitochondrial [K00281; EC 1.4.4.2]
dldh (113530056): dihydrolipoyl dehydrogenase, mitochondrial [K00382; EC 1.8.1.4]
gcsha (113526747): glycine cleavage system H protein, mitochondrial-like [K02437]
gcshb (113536419): glycine cleavage system H protein, mitochondrial-like [K02437]

Modules complete in this genome
Methionine degradation (M00035)
C1-unit interconversion, eukaryotes (M00141)
Cysteine biosynthesis, homocysteine + serine => cysteine (M00338)
Betaine biosynthesis, choline => betaine (M00555)
Glycine cleavage system (M00621)
Betaine metabolism, animals, betaine => glycine (M00974)
